One subsystem of Gut microbiome atlas model msp_1727, a genome-scale metabolic model of unclassified Alistipes (metagenomic species pangenome msp_1727): 14 reactions.
The model file names no subsystems; reactions are grouped by the subsystem or pathway that their identifiers have in BiGG, VMH, KEGG or MetaCyc, so a group may be only a fragment of its pathway.

1. 3-Fumarylpyruvate acylhydrolase, EC 3.7.1.5
   H2O + 3-Fumarylpyruvate → Pyruvate + H+ + Fumarate  (cytosol)

2. rxn01203, EC 4.1.2.-
   2,4-Dihydroxyhept-2-enedioate → Pyruvate + 4-Oxobutanoate  (cytosol)

3. 4-Hydroxyphenylacetaldehyde:NAD+ oxidoreductase, EC 1.2.1.5, 1.2.1.29, 1.2.1.53
   H2O + NAD + 4-Hydroxyphenylacetaldehyde → NADH + 2 H+ + 4-Hydroxyphenylacetate  (cytosol)

4. 4-Hydroxyphenylacetaldehyde:NADP+ oxidoreductase, EC 1.2.1.5
   H2O + NADP + 4-Hydroxyphenylacetaldehyde → NADPH + 2 H+ + 4-Hydroxyphenylacetate  (cytosol)

5. 3,4-Dihydroxyphenylacetaldehyde:NAD+ oxidoreductase, EC 1.2.1.5, 1.2.1.29
   H2O + NAD + Protocatechuatealdehyde → NADH + 2 H+ + Homoprotocatechuate  (cytosol)

6. 3,4-Dihydroxyphenylacetaldehyde:NADP+ oxidoreductase, EC 1.2.1.5
   H2O + NADP + Protocatechuatealdehyde → NADPH + 2 H+ + Homoprotocatechuate  (cytosol)

7. 5-carboxymethyl-2-hydroxymuconic-semialdehyde:NAD+ oxidoreductase, EC 1.2.1.45, 1.2.1.60
   H2O + NAD + 5-Carboxymethyl-2-hydroxymuconic semialdehyde → NADH + 2 H+ + 5-Carboxymethyl-2-hydroxymuconate  (cytosol)

8. 5-Carboxymethyl-2-hydroxymuconic-semialdehyde:NADP+ oxidoreductase, EC 1.2.1.45
   H2O + NADP + 5-Carboxymethyl-2-hydroxymuconic semialdehyde → NADPH + 2 H+ + 5-Carboxymethyl-2-hydroxymuconate  (cytosol)

9. 3,4-Dihydroxymandelaldehyde:NAD+ oxidoreductase, EC 1.2.1.5
   H2O + NAD + 3,4-Dihydroxymandelaldehyde → NADH + 2 H+ + Dihydroxymandelic acid  (cytosol)

10. 3,4-Dihydroxymandelaldehyde:NADP+ oxidoreductase, EC 1.2.1.5
   H2O + NADP + 3,4-Dihydroxymandelaldehyde → NADPH + 2 H+ + Dihydroxymandelic acid  (cytosol)

11. 3-Methoxy-4-hydroxyphenylacetaldehyde:NAD+ oxidoreductase, EC 1.2.1.5
   H2O + NAD + 3-Methoxy-4-hydroxyphenylacetaldehyde → NADH + 2 H+ + Homovanillate  (cytosol)

12. 3-Methoxy-4-hydroxyphenylacetaldehyde:NADP+ oxidoreductase, EC 1.2.1.5
   H2O + NADP + 3-Methoxy-4-hydroxyphenylacetaldehyde → NADPH + 2 H+ + Homovanillate  (cytosol)

13. 3-Methoxy-4-hydroxyphenylglycolaldehyde:NAD+ oxidoreductase, EC 1.2.1.5
   H2O + NAD + 3-Methoxy-4-hydroxyphenylglycolaldehyde → NADH + 2 H+ + Vanillylmandelic acid  (cytosol)

14. 3-Methoxy-4-hydroxyphenylglycolaldehyde:NADP+ oxidoreductase, EC 1.2.1.5
   H2O + NADP + 3-Methoxy-4-hydroxyphenylglycolaldehyde → NADPH + 2 H+ + Vanillylmandelic acid  (cytosol)

Subsystem: Tyrosine metabolism